Gluconeogenesis in Ramlibacter tataouinensis TTB310

Genome GCF_000215705.1 (Betaproteobacteria); 4 of 6 orthologous groups present.

- PpsA, Phosphoenolpyruvate synthase/pyruvate phosphate dikinase (COG0574; EC 2.7.9.1;EC 2.7.9.2): RTA_RS12370 (WP_013901747.1, 797 aa)
  pyruvate + phosphate + ATP = phosphoenolpyruvate + AMP + diphosphate + H(+); pyruvate + ATP + H2O = phosphoenolpyruvate + AMP + phosphate + 2 H(+)
- PckG, Phosphoenolpyruvate carboxykinase, GTP-dependent (COG1274; EC 4.1.1.32): RTA_RS00610 (WP_013899423.1, 617 aa)
  oxaloacetate + GTP = phosphoenolpyruvate + GDP + CO2
- Fbp, Fructose-1,6-bisphosphatase (COG0158; EC 3.1.3.11): RTA_RS05315 (WP_013900356.1, 338 aa)
  beta-D-fructose 1,6-bisphosphate + H2O = beta-D-fructose 6-phosphate + phosphate
- SuhB, Archaeal fructose-1,6-bisphosphatase (COG0483; EC 3.1.3.11): RTA_RS13710 (WP_013902012.1, 300 aa)
  beta-D-fructose 1,6-bisphosphate + H2O = beta-D-fructose 6-phosphate + phosphate
Not found in this genome: PckA (COG1866), FbpC (COG3855)
